A KEGG organism pathway
Organism: Streptomyces griseoincarnatus (Prokaryotes > Bacteria > Actinomycetota > Streptomyces)
Projected from a reference pathway through KEGG orthologs, so not all of it need apply to this organism.

Reactions
2,5-Dichloro-carboxymethylenebut-2-en-4-olide => 2,5-Dichloro-4-oxohex-2-enedioate. 2,5-Dichloro-carboxymethylenebut-2-en-4-olide + H2O <=> 2,5-Dichloro-4-oxohex-2-enedioate (R06835, EC 3.1.1.45). Catalysed by carboxymethylenebutenolidase: UBV09_02650.
Chloroacetic acid => Glycolate. Chloroacetic acid + H2O <=> Glycolate + Hydrochloric acid (R05287, EC 3.8.1.3). Catalysed by haloacetate dehalogenase: UBV09_19205.
cis-2-Chloro-4-carboxymethylenebut-2-en-1,4-olide => 2-Chloromaleylacetate. cis-2-Chloro-4-carboxymethylenebut-2-en-1,4-olide + H2O <=> 2-Chloromaleylacetate (R05511, EC 3.1.1.45). Catalysed by carboxymethylenebutenolidase: UBV09_02650.
trans-4-Carboxymethylenebut-2-en-4-olide => 2-Maleylacetate. trans-4-Carboxymethylenebut-2-en-4-olide + H2O <=> 2-Maleylacetate (R06838, EC 3.1.1.45). Catalysed by carboxymethylenebutenolidase: UBV09_02650.
cis-4-Carboxymethylenebut-2-en-4-olide => 2-Maleylacetate. cis-4-Carboxymethylenebut-2-en-4-olide + H2O <=> 2-Maleylacetate (R03893, EC 3.1.1.45). Catalysed by carboxymethylenebutenolidase: UBV09_02650.
Protoanemonin => cis-Acetylacrylate. Protoanemonin + H2O <=> cis-Acetylacrylate (R05510, EC 3.1.1.45). Catalysed by carboxymethylenebutenolidase: UBV09_02650.
2,3,5-Trichlorodienelactone => 2,3,5-Trichloromaleylacetate. 2,3,5-Trichlorodienelactone + H2O <=> 2,3,5-Trichloromaleylacetate (R09136, EC 3.1.1.45). Catalysed by carboxymethylenebutenolidase: UBV09_02650.

The pathway described above: Chlorocyclohexane and chlorobenzene degradation - Streptomyces griseoincarnatus
KEGG pathway sgro00361
Class: Metabolism > Xenobiotics biodegradation and metabolism
